MapMan bin: Lipid metabolism > fatty acid biosynthesis > mitochondrial fatty acid synthase (mtFAS) system > enoyl-ACP reductase (mtER)
Species: Punica granatum
Database: MapMan bin assignment (PLAZA 5.0)
Identifier: 5.1.5.7
Parent bin: Lipid metabolism > fatty acid biosynthesis > mitochondrial fatty acid synthase (mtFAS) system

Genes assigned to this bin (1):
- PGR102G1443
